Organism: Hylemonella gracilis ATCC 19624. Proteins placed by automatic annotation (unreviewed entries).

Member: cysteine desulfurase (EC 2.8.1.7). Genes: iscS (HGR_00774, F3KP06)
  (sulfur carrier)-H + L-cysteine = (sulfur carrier)-SH + L-alanine [RHEA:43892]

Pathway: iron-sulfur cluster biosynthesis (cofactor biosynthesis) in Hylemonella gracilis ATCC 19624.
